Receptor: ASGR2
Organism: Bos taurus

Ligands in cell-cell communication lists:
1. F8: listed by ConnectomeDB2025; inferred from the human pair; PMID 15946216, 34407556